Organism: Aquilegia oxysepala
Source: MapMan bin assignment (PLAZA 5.0)

Genes assigned to this bin (1):
- Aqoxy3G00674

MapMan bin: Protein biosynthesis > aminoacyl-tRNA synthetase activities > glutamyl-tRNA-dependent amidotransferase complex > component GatA
Identifier: 17.2.8.1
Parent bin: Protein biosynthesis > aminoacyl-tRNA synthetase activities > glutamyl-tRNA-dependent amidotransferase complex
